# Nucleotide excision repair - Trichomycterus rosablanca
KEGG pathway trn03420
Organism: Trichomycterus rosablanca (Eukaryotes > Animals > Fishes > Siluriformes)
Projected from a reference pathway through KEGG orthologs, so not all of it need apply to this organism.
Class: Genetic Information Processing > Replication and repair

Nucleotide excision repair (NER) is a mechanism to recognize and repair bulky DNA damage caused by compounds, environmental carcinogens, and exposure to UV-light. In humans hereditary defects in the NER pathway are linked to at least three diseases: xeroderma pigmentosum (XP), Cockayne syndrome (CS), and trichothiodystrophy (TTD). The repair of damaged DNA involves at least 30 polypeptides within two different sub-pathways of NER known as transcription-coupled repair (TCR-NER) and global genome repair (GGR-NER). TCR refers to the expedited repair of lesions located in the actively transcribed strand of genes by RNA polymerase II (RNAP II). In GGR-NER the first step of damage recognition involves XPC-hHR23B complex together with XPE complex (in prokaryotes, uvrAB complex). The following steps of GGR-NER and TCR-NER are similar.

Genes
* cdk7 (134335259): cyclin-dependent kinase 7 [K02202; EC 2.7.11.22, 2.7.11.23]
* pole (134335471): DNA polymerase epsilon subunit 1 [K02324; EC 2.7.7.7]
* pole2 (134325192): DNA polymerase epsilon subunit 2 [K02325; EC 2.7.7.7]
* pole3 (134303389): DNA polymerase epsilon subunit 3 [K02326; EC 2.7.7.7]
* pold1 (134336060): DNA polymerase delta subunit 1 [K02327; EC 2.7.7.7]
* pold2 (134318531): DNA polymerase delta subunit 2 [K02328]
* polr2a (134321234): DNA-directed RNA polymerase II subunit RPB1 [K03006; EC 2.7.7.6]
* polr2l (134331384): DNA-directed RNA polymerases I, II, and III subunit RPABC5 [K03007]
* polr2j (134303385): DNA-directed RNA polymerase II subunit RPB11 [K03008]
* polr2k (134303644): DNA-directed RNA polymerases I, II, and III subunit RPABC4 [K03009]
* polr2b (134336059): DNA-directed RNA polymerase II subunit RPB2 [K03010; EC 2.7.7.6]
* polr2c (134319129): DNA-directed RNA polymerase II subunit RPB3 [K03011]
* polr2d (134311754): DNA-directed RNA polymerase II subunit RPB4 [K03012]
* polr2ea (134302323): DNA-directed RNA polymerases I, II, and III subunit RPABC1 [K03013]
* polr2f (134335244): DNA-directed RNA polymerases I, II, and III subunit RPABC2 [K03014]
* polr2g (134319006): DNA-directed RNA polymerase II subunit RPB7 [K03015]
* polr2h (134331494): DNA-directed RNA polymerases I, II, and III subunit RPABC3 [K03016]
* polr2i (134323104): DNA-directed RNA polymerase II subunit RPB9 [K03017]
* gtf2h1 (134321521): transcription initiation factor TFIIH subunit 1 [K03141]
* gtf2h2 (134335615): transcription initiation factor TFIIH subunit 2 [K03142]
* gtf2h3 (134335198): transcription initiation factor TFIIH subunit 3 [K03143]
* gtf2h4 (134328690): transcription initiation factor TFIIH subunit 4 [K03144]
* pold3 (134330381): DNA polymerase delta subunit 3 [K03504]
* pold4 (134314660): DNA polymerase delta subunit 4 [K03505]
* pole4 (134331758): DNA polymerase epsilon subunit 4 [K03506; EC 2.7.7.7]
* rbx1 (134334626): E3 ubiquitin-protein ligase RBX1 [K03868; EC 2.3.2.32]
* pcna (134332188): proliferating cell nuclear antigen [K04802]
* ccnh (134335045): cyclin H [K06634]
* rpa1 (134334187): replication factor A1 [K07466]
* ercc8 (134317752): DNA excision repair protein ERCC-8 [K10570]
* cul4b (134319368): cullin 4 [K10609]
* cul4a (134328531): cullin 4 [K10609]
* ddb1 (134323619): DNA damage-binding protein 1 [K10610]
* 134304318: replication factor A2 [K10739]
* rpa2 (134310558): replication factor A2 [K10739]
* rpa3 (134303858): replication factor A3 [K10740]
* lig1 (134302349): DNA ligase 1 [K10747; EC 6.5.1.1, 6.5.1.6, 6.5.1.7]
* rfc1 (134326077): replication factor C subunit 1 [K10754]
* rfc2 (134330399): replication factor C subunit 2/4 [K10755]
* rfc4 (134331550): replication factor C subunit 2/4 [K10755]
* rfc3 (134332320): replication factor C subunit 3/5 [K10756]
* rfc5 (134335347): replication factor C subunit 3/5 [K10756]
* xpc (134317732): xeroderma pigmentosum group C-complementing protein [K10838]
* rad23b (134330054): UV excision repair protein RAD23 [K10839]
* rad23ab (134331170): UV excision repair protein RAD23 [K10839]
* cetn2 (134319271): centrin-2 [K10840]
* ercc6 (134315158): DNA excision repair protein ERCC-6 [K10841]
* mnat1 (134314306): CDK-activating kinase assembly factor MAT1 [K10842]
* ercc3 (134316510): DNA excision repair protein ERCC-3 [K10843; EC 5.6.2.4]
* ercc2 (134334179): DNA excision repair protein ERCC-2 [K10844; EC 5.6.2.3]
* gtf2h5 (134320149): TFIIH basal transcription factor complex TTD-A subunit [K10845]
* ercc5 (134329340): DNA excision repair protein ERCC-5 [K10846]
* xpa (134325983): DNA-repair protein complementing XP-A cells [K10847]
* ercc4 (134321951): DNA excision repair protein ERCC-4 [K10848; EC 3.1.-.-]
* ercc1 (134324350): DNA excision repair protein ERCC-1 [K10849]
* polr2m (134303953): DNA-directed RNA polymerase II subunit GRINL1A [K21987]
* uvssa (134319259): UV-stimulated scaffold protein A [K23720]
